Phosphatidylethanolamine biosynthesis in Stenotrophomonas chelatiphaga

Class: Phospholipid metabolism. Proteins placed by automatic annotation (unreviewed entries).

Sub-pathway: phosphatidylethanolamine from CDP-diacylglycerol
Step 2 of 2: phosphatidylserine decarboxylase (EC 4.1.1.65). Genes: psd (ABB28_15295, A0A0R0CK75)
  a 1,2-diacyl-sn-glycero-3-phospho-L-serine + H(+) = a 1,2-diacyl-sn-glycero-3-phosphoethanolamine + CO2 [RHEA:20828]
